Organism: Solanum lycopersicum
Source: PlantRegMap
Method: promoter motif matches that lie in conserved elements or pass the FunTFBS conservation filter

Targets with a functional binding site (FunTFBS) (31):
ABCG13, PAT, Solyc01g008560.2, Solyc01g087170.2, Solyc01g096670.2, Solyc01g097310.2, Solyc02g085750.2, Solyc02g093250.2, Solyc04g049040.1, Solyc04g050350.1, Solyc05g015640.2, Solyc05g024480.1, Solyc05g041500.1, Solyc05g050060.1, Solyc06g007930.2, Solyc07g066270.2, Solyc08g005720.2, Solyc08g061540.1, Solyc08g067650.1, Solyc08g074680.2, Solyc09g007660.1, Solyc09g055740.1, Solyc09g075180.2, Solyc09g098130.1, Solyc10g050050.1,
Solyc10g083410.1, Solyc11g010250.1, Solyc11g044400.1, Solyc11g067180.1, Solyc11g069790.1, Style2.1

Targets with a motif in a conserved element (208):
Solyc09g075980.2, Solyc10g051270.1, Solyc12g035870.1, Solyc08g079270.2, Solyc12g006110.1, NAP2, Solyc05g012110.2, DHQS, Solyc04g077970.2, Solyc02g079750.2, Solyc06g007660.1, Solyc05g040000.1, Solyc01g107670.2, Solyc06g068650.2, Solyc03g113480.1, Solyc08g006750.2, Solyc03g097510.1, Solyc02g011910.1, Solyc11g056350.1, Solyc03g123720.2, Solyc10g049620.1, Solyc05g018750.2, Solyc10g084540.1, Solyc05g006090.2, Solyc02g081160.2,
Solyc08g005410.2, AREB1, Solyc05g014380.2, PAL3, Solyc12g005040.1, Solyc02g086430.2, Solyc02g088460.2, Solyc10g050730.1, Solyc00g154980.1, Solyc12g096160.1, Solyc05g013180.2, Solyc10g081440.1, Solyc08g008520.2, THT1-4, Solyc11g008880.1, Solyc01g103350.2, Solyc07g051930.1, Solyc01g108350.2, Solyc10g021280.1, Solyc06g072080.2, Solyc09g062970.1, Solyc09g008930.2, Solyc02g090390.2, Solyc09g091230.2, Solyc01g098220.1,
Solyc08g078340.2, Solyc01g094890.2, Solyc08g074300.2, Solyc06g005740.1, Solyc08g005430.2, pglcat8, Solyc03g119980.2, cdkB1, Solyc02g093230.2, Solyc07g056270.2, Solyc03g115830.1, Solyc11g072470.1, Solyc02g091030.2, Solyc11g069970.1, Solyc01g008770.2, Solyc01g108360.2, Solyc03g044280.1, Solyc06g053250.1, Solyc12g039080.1, Solyc04g074740.2, 2-CP1, Solyc03g115430.2, Solyc02g080620.2, Solyc06g008910.2, Solyc05g018320.2,
Solyc11g070000.1, Solyc10g039390.1, Solyc03g063720.2, Solyc02g071060.2, Solyc11g056430.1, Solyc02g087000.2, Solyc11g030840.1, 4CL, Solyc12g042500.1, Solyc09g072680.1, Solyc11g005710.1, Solyc06g048470.2, Solyc06g076820.1, Solyc03g119550.1, Solyc08g008120.2, Solyc10g079020.1, Solyc06g062630.2, ACC, Solyc11g066890.1, Solyc03g080180.2, Solyc09g091390.2, Solyc04g077470.2, Solyc01g081410.2, Solyc08g005900.2, Solyc09g074510.2,
Solyc10g061990.1, Solyc02g086310.1, Solyc05g018880.1, Solyc11g069250.1, Solyc03g117640.1, Solyc06g083950.1, AADC2, Solyc05g018380.1, Solyc07g063000.2, Solyc09g015880.2, Solyc10g011920.1, Solyc03g115540.1, Solyc02g062640.2, THT1-3, Solyc06g005500.2, Solyc04g009610.2, Solyc01g111070.2, Solyc01g066870.2, Solyc09g065250.1, Solyc02g086440.2, Solyc01g100660.2, Solyc05g007210.2, Solyc03g006240.2, Solyc04g015740.2, Solyc10g078340.1,
Solyc01g080220.2, Solyc05g024060.1, Solyc07g054170.2, Solyc07g066070.2, Solyc09g090230.1, Solyc07g019460.2, Solyc07g042390.1, Solyc08g065460.1, Solyc04g058190.2, Solyc01g103450.2, Solyc11g070080.1, Solyc05g050130.2, Solyc03g121500.2, Solyc11g044620.1, Solyc08g006020.2, abz1, Solyc01g098960.1, Solyc06g053340.2, Solyc09g011840.1, Solyc10g083890.1, Solyc06g005730.2, Solyc02g090210.2, Solyc01g020130.2, Solyc02g085020.2, Solyc08g065860.2,
Solyc10g047550.1, Solyc05g006060.1, PAL5, Solyc08g079670.2, Solyc11g070090.1, Solyc09g018160.2, Solyc06g072780.1, Solyc11g020760.1, Solyc09g074050.2, Solyc12g049300.1, Solyc03g096880.2, Solyc12g098130.1, Solyc03g121610.2, Solyc07g014730.2, Solyc08g005950.2, SPGB, Solyc08g079790.1, Solyc01g091470.2, Solyc04g024480.1, Solyc01g094810.2, Solyc12g035770.1, Solyc03g020080.2, Solyc08g007000.2, Solyc04g008420.1, Solyc09g082860.2,
Solyc04g064760.2, Solyc09g015910.1, Solyc02g086420.1, Solyc09g008390.1, Solyc07g045200.1, CYP51, Solyc04g076540.2, Solyc05g024340.1, Solyc01g016660.1, Solyc04g080490.2, Solyc07g053640.1, Solyc01g005110.2, Solyc09g061950.1, THM27, Solyc10g011930.1, Solyc01g010020.2, Solyc02g071780.2, Solyc04g007640.2, Solyc03g061550.1, Solyc01g105170.2, Solyc06g053240.2, Solyc00g023700.2, Solyc11g008870.1, Solyc02g072150.2, Solyc09g011130.1,
Solyc10g075040.1, Solyc03g044240.1, Solyc02g089940.2, Solyc10g074880.1, Solyc10g006500.2, Solyc03g121810.2, Solyc02g092600.2, Solyc05g010630.2

Regulon: Solyc05g014290.2 targets
